Regulon: LOC104089149 targets
Species: Nicotiana tomentosiformis
Database: PlantRegMap

Genes with the motif in their promoter (469):
atpF, LOC104084480, LOC104084560, LOC104084627, LOC104084981, LOC104085219, LOC104085309, LOC104085317, LOC104085525, LOC104085551, LOC104085596, LOC104085652, LOC104085799, LOC104085882, LOC104086093, LOC104086150, LOC104086230, LOC104086414, LOC104086493, LOC104086739, LOC104086841, LOC104086910, LOC104086925, LOC104086990, LOC104087018,
LOC104087028, LOC104087030, LOC104087107, LOC104087188, LOC104087214, LOC104087222, LOC104087293, LOC104087305, LOC104087537, LOC104087543, LOC104087682, LOC104087799, LOC104087888, LOC104087937, LOC104088128, LOC104088133, LOC104088227, LOC104088458, LOC104088482, LOC104088522, LOC104088610, LOC104088752, LOC104088845, LOC104088895, LOC104088978,
LOC104089076, LOC104089126, LOC104089171, LOC104089375, LOC104089406, LOC104089524, LOC104089670, LOC104089711, LOC104089751, LOC104089886, LOC104089982, LOC104090022, LOC104090025, LOC104090204, LOC104090261, LOC104090344, LOC104090357, LOC104090397, LOC104090474, LOC104090610, LOC104090631, LOC104090694, LOC104090698, LOC104090804, LOC104090962,
LOC104091038, LOC104091177, LOC104091193, LOC104091231, LOC104091285, LOC104091289, LOC104091559, LOC104091575, LOC104091747, LOC104091759, LOC104091779, LOC104091880, LOC104091936, LOC104091983, LOC104092099, LOC104092104, LOC104092149, LOC104092159, LOC104092165, LOC104092192, LOC104092313, LOC104092379, LOC104092516, LOC104092720, LOC104092876,
LOC104093151, LOC104093171, LOC104093216, LOC104093604, LOC104093664, LOC104093673, LOC104093728, LOC104093733, LOC104093750, LOC104093865, LOC104093987, LOC104094069, LOC104094081, LOC104094122, LOC104094186, LOC104094306, LOC104094339, LOC104094379, LOC104094535, LOC104094555, LOC104094622, LOC104094641, LOC104094645, LOC104094663, LOC104094698,
LOC104094717, LOC104094833, LOC104094894, LOC104094907, LOC104094950, LOC104094959, LOC104095098, LOC104095189, LOC104095248, LOC104095258, LOC104095478, LOC104095483, LOC104095486, LOC104095507, LOC104095907, LOC104095981, LOC104095988, LOC104096261, LOC104096265, LOC104096413, LOC104096420, LOC104096470, LOC104096580, LOC104096640, LOC104096693,
LOC104096750, LOC104096846, LOC104096893, LOC104096899, LOC104096908, LOC104097496, LOC104097519, LOC104097529, LOC104097530, LOC104097567, LOC104097624, LOC104097783, LOC104097852, LOC104097863, LOC104097942, LOC104098014, LOC104098078, LOC104098120, LOC104098213, LOC104098265, LOC104098402, LOC104098498, LOC104098591, LOC104098670, LOC104098682,
LOC104098715, LOC104098843, LOC104098906, LOC104098953, LOC104098957, LOC104099098, LOC104099174, LOC104099229, LOC104099295, LOC104099392, LOC104099547, LOC104099563, LOC104099574, LOC104099667, LOC104099709, LOC104099761, LOC104099787, LOC104099885, LOC104099982, LOC104099991, LOC104099992, LOC104099996, LOC104100010, LOC104100033, LOC104100063,
LOC104100079, LOC104100127, LOC104100172, LOC104100173, LOC104100190, LOC104100276, LOC104100292, LOC104100293, LOC104100577, LOC104100677, LOC104100730, LOC104100793, LOC104100818, LOC104100845, LOC104100937, LOC104101226, LOC104101245, LOC104101463, LOC104101493, LOC104101684, LOC104101716, LOC104101722, LOC104101859, LOC104101902, LOC104101981,
LOC104102007, LOC104102087, LOC104102195, LOC104102255, LOC104102328, LOC104102393, LOC104102603, LOC104102676, LOC104102731, LOC104102803, LOC104102819, LOC104102828, LOC104102955, LOC104102999, LOC104103044, LOC104103059, LOC104103346, LOC104103497, LOC104103501, LOC104103627, LOC104103681, LOC104103684, LOC104103771, LOC104104013, LOC104104101,
LOC104104174, LOC104104243, LOC104104305, LOC104104334, LOC104104349, LOC104104422, LOC104104563, LOC104104579, LOC104104648, LOC104104682, LOC104104856, LOC104104892, LOC104104918, LOC104105068, LOC104105386, LOC104105452, LOC104105539, LOC104105597, LOC104105659, LOC104105713, LOC104105859, LOC104106132, LOC104106138, LOC104106215, LOC104106224,
LOC104106249, LOC104106490, LOC104106515, LOC104106538, LOC104106628, LOC104106697, LOC104106733, LOC104106753, LOC104106830, LOC104107102, LOC104107307, LOC104107321, LOC104107367, LOC104107524, LOC104107527, LOC104107589, LOC104107604, LOC104107678, LOC104107799, LOC104107937, LOC104108007, LOC104108105, LOC104108281, LOC104108339, LOC104108415,
LOC104108433, LOC104108553, LOC104108563, LOC104108641, LOC104108756, LOC104108801, LOC104108876, LOC104108980, LOC104109251, LOC104109290, LOC104109413, LOC104109421, LOC104109486, LOC104109896, LOC104110154, LOC104110203, LOC104110253, LOC104110296, LOC104110379, LOC104110509, LOC104110515, LOC104110838, LOC104110892, LOC104110906, LOC104111004,
LOC104111035, LOC104111181, LOC104111364, LOC104111432, LOC104111541, LOC104111748, LOC104111807, LOC104111854, LOC104112019, LOC104112137, LOC104112327, LOC104112370, LOC104112437, LOC104112562, LOC104112566, LOC104112716, LOC104112870, LOC104112900, LOC104112933, LOC104113100, LOC104113206, LOC104113324, LOC104113343, LOC104113387, LOC104113435,
LOC104113469, LOC104113546, LOC104113625, LOC104113672, LOC104113684, LOC104113751, LOC104113790, LOC104113891, LOC104113926, LOC104114228, LOC104114237, LOC104114238, LOC104114245, LOC104114280, LOC104114295, LOC104114603, LOC104114623, LOC104114648, LOC104114701, LOC104114713, LOC104114835, LOC104114857, LOC104114884, LOC104114910, LOC104115060,
LOC104115095, LOC104115245, LOC104115263, LOC104115267, LOC104115335, LOC104115457, LOC104115494, LOC104115693, LOC104115720, LOC104115741, LOC104115769, LOC104115836, LOC104115870, LOC104116063, LOC104116099, LOC104116173, LOC104116177, LOC104116267, LOC104116268, LOC104116322, LOC104116358, LOC104116424, LOC104116461, LOC104116569, LOC104116601,
LOC104116842, LOC104116914, LOC104116996, LOC104117058, LOC104117151, LOC104117210, LOC104117417, LOC104117451, LOC104117566, LOC104117629, LOC104117780, LOC104117893, LOC104117927, LOC104117968, LOC104117970, LOC104118036, LOC104118059, LOC104118202, LOC104118270, LOC104118363, LOC104118587, LOC104118623, LOC104118825, LOC104119044, LOC104119111,
LOC104119165, LOC104119177, LOC104119355, LOC104119363, LOC104119441, LOC104119458, LOC104119508, LOC104119514, LOC104119623, LOC104119811, LOC104119891, LOC104119948, LOC104119964, LOC104120026, LOC104120392, LOC104120399, LOC104120486, LOC104120604, LOC104120737, LOC104120774, LOC104120924, LOC104120983, LOC104121257, LOC104121262, LOC104121270,
LOC104121279, LOC104121318, LOC104121346, LOC104121351, LOC104121352, LOC104121427, LOC104121696, TRNAA-UGC, TRNAG-GCC, TRNAH-GUG, TRNAK-UUU, TRNAL-AAG, TRNAL-CAA, TRNAM-CAU, TRNAN-GUU, TRNAR-CCG, TRNAR-UCG, TRNAV-AAC, TRNAY-GUA
